Histidine metabolism - Corynebacterium freiburgense
KEGG pathway cfg00340
Organism: Corynebacterium freiburgense (Prokaryotes > Bacteria > Actinomycetota > Corynebacterium)
Derived from the reference map by orthology, which does not show that the pathway is active here.
Class: Metabolism > Amino acid metabolism

## Histidine biosynthesis, PRPP => histidine (module M00026, partly present)
Step 1: 5-Phospho-alpha-D-ribose 1-diphosphate <=> 1-(5-Phospho-D-ribosyl)-ATP. 1-(5-Phospho-D-ribosyl)-ATP + Diphosphate <=> ATP + 5-Phospho-alpha-D-ribose 1-diphosphate (R01071, EC 2.4.2.17). Catalysed by ATP phosphoribosyltransferase: hisG (CFREI_06820).
Step 2: 1-(5-Phospho-D-ribosyl)-ATP => Phosphoribosyl-AMP. Reaction R04035. No gene is listed for this step.
Step 3: Phosphoribosyl-AMP => 5-(5-Phospho-D-ribosylaminoformimino)-1-(5-phosphoribosyl)-imidazole-4-carboxamide. Phosphoribosyl-AMP + H2O <=> 5-(5-Phospho-D-ribosylaminoformimino)-1-(5-phosphoribosyl)-imidazole-4-carboxamide (R04037, EC 3.5.4.19). Catalysed by phosphoribosyl-AMP cyclohydrolase: CFREI_09055.
Step 4: 5-(5-Phospho-D-ribosylaminoformimino)-1-(5-phosphoribosyl)-imidazole-4-carboxamide <=> N-(5'-Phospho-D-1'-ribulosylformimino)-5-amino-1-(5''-phospho-D-ribosyl)-4-imidazolecarboxamide (R04640, EC 5.3.1.16). Catalysed by phosphoribosyl isomerase A: hisA (CFREI_09070).
Step 5: N-(5'-Phospho-D-1'-ribulosylformimino)-5-amino-1-(5''-phospho-D-ribosyl)-4-imidazolecarboxamide => D-erythro-1-(Imidazol-4-yl)glycerol 3-phosphate. N-(5'-Phospho-D-1'-ribulosylformimino)-5-amino-1-(5''-phospho-D-ribosyl)-4-imidazolecarboxamide + L-Glutamine <=> D-erythro-1-(Imidazol-4-yl)glycerol 3-phosphate + 1-(5'-Phosphoribosyl)-5-amino-4-imidazolecarboxamide + L-Glutamate (R04558, EC 4.3.2.10). Catalysed by imidazole glycerol-phosphate synthase subunit HisF: hisF (CFREI_09060); imidazole glycerol-phosphate synthase subunit HisH: hisH (CFREI_09075).
Step 6: D-erythro-1-(Imidazol-4-yl)glycerol 3-phosphate => 3-(Imidazol-4-yl)-2-oxopropyl phosphate. D-erythro-1-(Imidazol-4-yl)glycerol 3-phosphate <=> 3-(Imidazol-4-yl)-2-oxopropyl phosphate + H2O (R03457, EC 4.2.1.19). Catalysed by imidazoleglycerol-phosphate dehydratase: hisB (CFREI_09090).
Step 7: 3-(Imidazol-4-yl)-2-oxopropyl phosphate <=> L-Histidinol phosphate. L-Histidinol phosphate + 2-Oxoglutarate <=> 3-(Imidazol-4-yl)-2-oxopropyl phosphate + L-Glutamate (R03243, EC 2.6.1.9). Catalysed by histidinol-phosphate aminotransferase: pat (CFREI_00460), hisC (CFREI_09095), cobD (CFREI_09800).
Step 8: L-Histidinol phosphate => L-Histidinol. L-Histidinol phosphate + H2O <=> L-Histidinol + Orthophosphate (R03013, EC 3.1.3.15). Catalysed by histidinol-phosphatase: hisN (CFREI_03410).
Step 9: L-Histidinol => L-Histidinal. L-Histidinol + NAD+ <=> L-Histidinal + NADH + H+ (R03012, EC 1.1.1.23). Catalysed by histidinol dehydrogenase: hisD (CFREI_09100).
Step 10: L-Histidinal => L-Histidine. L-Histidinal + H2O + NAD+ <=> L-Histidine + NADH + H+ (R01163, EC 1.1.1.23). Catalysed by histidinol dehydrogenase: hisD.
